# PEQU_13983 targets

Organism: Phalaenopsis equestris
Source: PlantRegMap

Genes with the motif in their promoter (271):
PEQU_12235, PEQU_36476, PEQU_37972, PEQU_15218, PEQU_40821, PEQU_36694, PEQU_23199, PEQU_34848, PEQU_21040, PEQU_01608, PEQU_16344, PEQU_00535, PEQU_04464, PEQU_23426, PEQU_30049, PEQU_39885, PEQU_34886, PEQU_08603, PEQU_06480, PEQU_39631, PEQU_40419, PEQU_33555, PEQU_32395, PEQU_16054, PEQU_36862,
PEQU_32757, PEQU_22690, PEQU_01163, PEQU_09387, PEQU_17199, PEQU_36795, PEQU_28687, PEQU_23754, PEQU_15835, PEQU_28935, PEQU_23146, PEQU_01413, PEQU_02478, PEQU_00021, PEQU_31535, PEQU_38509, PEQU_07795, PEQU_08482, PEQU_08808, PEQU_06086, PEQU_18115, PEQU_16839, PEQU_06197, PEQU_10199, PEQU_22086,
PEQU_05652, PEQU_36116, PEQU_00837, PEQU_06168, PEQU_13005, PEQU_23932, PEQU_01855, PEQU_23247, PEQU_37456, PEQU_40182, PEQU_07189, PEQU_38651, PEQU_26139, PEQU_20718, PEQU_06090, PEQU_18078, PEQU_25694, PEQU_40139, PEQU_38576, PEQU_05863, PEQU_37594, PEQU_18883, PEQU_23279, PEQU_17400, PEQU_04169,
PEQU_28936, PEQU_37070, PEQU_30481, PEQU_18998, PEQU_15392, PEQU_12297, PEQU_11605, PEQU_08602, PEQU_25260, PEQU_02266, PEQU_06129, PEQU_00964, PEQU_19202, PEQU_27271, PEQU_04052, PEQU_12858, PEQU_38634, PEQU_05118, PEQU_05389, PEQU_10581, PEQU_17149, PEQU_26298, PEQU_23973, PEQU_23044, PEQU_17311,
PEQU_04520, PEQU_18237, PEQU_37513, PEQU_00313, PEQU_11099, PEQU_21057, PEQU_08486, PEQU_36865, PEQU_07436, PEQU_21847, PEQU_02814, PEQU_17260, PEQU_06911, PEQU_11479, PEQU_19771, PEQU_18522, PEQU_00405, PEQU_26219, PEQU_10879, PEQU_05751, PEQU_06453, PEQU_35243, PEQU_20450, PEQU_16517, PEQU_24189,
PEQU_09189, PEQU_40300, PEQU_11690, PEQU_05734, PEQU_02778, PEQU_23624, PEQU_16600, PEQU_13197, PEQU_12917, PEQU_20964, PEQU_27413, PEQU_33293, PEQU_13004, PEQU_13194, PEQU_18867, PEQU_09088, PEQU_04763, PEQU_00855, PEQU_15222, PEQU_03128, PEQU_39003, PEQU_07858, PEQU_19214, PEQU_38861, PEQU_29397,
PEQU_20664, PEQU_10775, PEQU_31981, PEQU_06191, PEQU_06701, PEQU_34832, PEQU_28533, PEQU_06328, PEQU_35481, PEQU_17009, PEQU_03053, PEQU_20086, PEQU_11814, PEQU_41305, PEQU_31776, PEQU_09216, PEQU_09546, PEQU_13865, PEQU_41977, PEQU_12967, PEQU_17628, PEQU_16376, PEQU_36308, PEQU_27346, PEQU_07153,
PEQU_10373, PEQU_12752, PEQU_08243, PEQU_05897, PEQU_40033, PEQU_19720, PEQU_14609, PEQU_13220, PEQU_19471, PEQU_00314, PEQU_19809, PEQU_10785, PEQU_22756, PEQU_01606, PEQU_29663, PEQU_15223, PEQU_32371, PEQU_06801, PEQU_37510, PEQU_06592, PEQU_35115, PEQU_11990, PEQU_10954, PEQU_36468, PEQU_31890,
PEQU_37100, PEQU_35519, PEQU_30681, PEQU_25561, PEQU_06576, PEQU_30221, PEQU_00096, PEQU_15221, PEQU_13559, PEQU_42190, PEQU_02870, PEQU_16869, PEQU_09704, PEQU_27639, PEQU_34669, PEQU_35407, PEQU_39497, PEQU_07686, PEQU_16986, PEQU_32392, PEQU_08826, PEQU_05017, PEQU_30037, PEQU_03853, PEQU_00162,
PEQU_03344, PEQU_33579, PEQU_10744, PEQU_14882, PEQU_09217, PEQU_09181, PEQU_28814, PEQU_22972, PEQU_10773, PEQU_09992, PEQU_00705, PEQU_34116, PEQU_11409, PEQU_08558, PEQU_08442, PEQU_40908, PEQU_27117, PEQU_04574, PEQU_27196, PEQU_16414, PEQU_37923, PEQU_01374, PEQU_39837, PEQU_02570, PEQU_19834,
PEQU_37865, PEQU_30782, PEQU_18081, PEQU_40557, PEQU_34131, PEQU_02764, PEQU_06388, PEQU_23710, PEQU_39621, PEQU_17478, PEQU_27347, PEQU_39581, PEQU_27316, PEQU_41906, PEQU_22243, PEQU_19245, PEQU_11079, PEQU_13978, PEQU_03055, PEQU_36176, PEQU_09196
